Pathway: Valine, leucine and isoleucine biosynthesis - Caproicibacterium amylolyticum
KEGG pathway caml00290
Organism: Caproicibacterium amylolyticum (Prokaryotes > Bacteria > Clostridia > Caproicibacterium)
Genes are placed on KEGG's reference pathway by orthology. The organism may not use every step.
Class: Metabolism > Amino acid metabolism

[Valine/isoleucine biosynthesis, pyruvate => valine / 2-oxobutanoate => isoleucine (module M00019, complete in this genome)]
(1) Pyruvate => (S)-2-Acetolactate. (S)-2-Acetolactate + CO2 <=> 2 Pyruvate (R00226, EC 2.2.1.6). Catalysed by acetolactate synthase I/II/III large subunit: ilvB (H6X83_13905), ilvB (H6X83_01115); acetolactate synthase I/III small subunit: ilvN (H6X83_13910), ilvN (H6X83_01120).
(2) (S)-2-Acetolactate <=> 3-Hydroxy-3-methyl-2-oxobutanoic acid (R05071, EC 1.1.1.86). Catalysed by ketol-acid reductoisomerase: ilvC (H6X83_13915).
(3) 3-Hydroxy-3-methyl-2-oxobutanoic acid <=> (R)-2,3-Dihydroxy-3-methylbutanoate. (R)-2,3-Dihydroxy-3-methylbutanoate + NADP+ <=> 3-Hydroxy-3-methyl-2-oxobutanoic acid + NADPH + H+ (R04440, EC 1.1.1.86). Catalysed by ketol-acid reductoisomerase: ilvC.
Alternative to steps 2-3: (S)-2-Acetolactate => (R)-2,3-Dihydroxy-3-methylbutanoate. (R)-2,3-Dihydroxy-3-methylbutanoate + NADP+ <=> (S)-2-Acetolactate + NADPH + H+ (R04439, EC 1.1.1.86). Catalysed by ketol-acid reductoisomerase: ilvC.
(4) (R)-2,3-Dihydroxy-3-methylbutanoate => 3-Methyl-2-oxobutanoic acid. (R)-2,3-Dihydroxy-3-methylbutanoate <=> 3-Methyl-2-oxobutanoic acid + H2O (R04441, EC 4.2.1.9). Catalysed by dihydroxy-acid dehydratase: ilvD (H6X83_07150).
(5) 3-Methyl-2-oxobutanoic acid => L-Valine. L-Valine + 2-Oxoglutarate <=> 3-Methyl-2-oxobutanoic acid + L-Glutamate (R01214, EC 2.6.1.42). Catalysed by branched-chain amino acid aminotransferase: H6X83_08870.
(6) New starting compound: 2-Oxobutanoate => (S)-2-Aceto-2-hydroxybutanoate. Pyruvate + 2-Oxobutanoate <=> (S)-2-Aceto-2-hydroxybutanoate + CO2 (R08648, EC 2.2.1.6). Catalysed by acetolactate synthase I/II/III large subunit: ilvB; acetolactate synthase I/III small subunit: ilvN.
(7) (S)-2-Aceto-2-hydroxybutanoate <=> (R)-3-Hydroxy-3-methyl-2-oxopentanoate (R05069, EC 1.1.1.86). Catalysed by ketol-acid reductoisomerase: ilvC.
(8) (R)-3-Hydroxy-3-methyl-2-oxopentanoate <=> (R)-2,3-Dihydroxy-3-methylpentanoate. (R)-2,3-Dihydroxy-3-methylpentanoate + NADP+ <=> (R)-3-Hydroxy-3-methyl-2-oxopentanoate + NADPH + H+ (R05068, EC 1.1.1.86). Catalysed by ketol-acid reductoisomerase: ilvC.
(9) (R)-2,3-Dihydroxy-3-methylpentanoate => (S)-3-Methyl-2-oxopentanoic acid. (R)-2,3-Dihydroxy-3-methylpentanoate <=> (S)-3-Methyl-2-oxopentanoic acid + H2O (R05070, EC 4.2.1.9). Catalysed by dihydroxy-acid dehydratase: ilvD.
(10) (S)-3-Methyl-2-oxopentanoic acid => L-Isoleucine. L-Isoleucine + 2-Oxoglutarate <=> (S)-3-Methyl-2-oxopentanoic acid + L-Glutamate (R02199, EC 2.6.1.42). Catalysed by branched-chain amino acid aminotransferase: H6X83_08870.

[Leucine biosynthesis, 2-oxoisovalerate => 2-oxoisocaproate (module M00432, complete in this genome)]
(1) 3-Methyl-2-oxobutanoic acid + Acetyl-CoA => alpha-Isopropylmalate. alpha-Isopropylmalate + CoA <=> Acetyl-CoA + 3-Methyl-2-oxobutanoic acid + H2O (R01213, EC 2.3.3.13). Catalysed by 2-isopropylmalate synthase: leuA (H6X83_00965).
(2) alpha-Isopropylmalate <=> (2R,3S)-3-Isopropylmalate. alpha-Isopropylmalate <=> 2-Isopropylmaleate + H2O (R03968, EC 4.2.1.33). Catalysed by 3-isopropylmalate/(R)-2-methylmalate dehydratase large subunit: leuC (H6X83_13755); 3-isopropylmalate/(R)-2-methylmalate dehydratase small subunit: leuD (H6X83_13750). Then: (2R,3S)-3-Isopropylmalate <=> 2-Isopropylmaleate + H2O (R04001, EC 4.2.1.33). Catalysed by 3-isopropylmalate/(R)-2-methylmalate dehydratase large subunit: leuC; 3-isopropylmalate/(R)-2-methylmalate dehydratase small subunit: leuD.
(3) (2R,3S)-3-Isopropylmalate => 4-Methyl-2-oxopentanoate. (2R,3S)-3-Isopropylmalate + NAD+ <=> (2S)-2-Isopropyl-3-oxosuccinate + NADH + H+ (R04426, EC 1.1.1.85). Catalysed by 3-isopropylmalate dehydrogenase: leuB (H6X83_00970). Then: 4-Methyl-2-oxopentanoate + CO2 <=> (2S)-2-Isopropyl-3-oxosuccinate (R01652). Non-enzymatic.

[Isoleucine biosynthesis, pyruvate => 2-oxobutanoate (module M00535, partly present)]
(1) Pyruvate => (R)-2-Methylmalate. Reaction R07399. No gene is listed for this step.
(2) (R)-2-Methylmalate => 2-Methylmaleate. (R)-2-Methylmalate <=> 2-Methylmaleate + H2O (R03896, EC 4.2.1.35). Catalysed by 3-isopropylmalate/(R)-2-methylmalate dehydratase large subunit: leuC; 3-isopropylmalate/(R)-2-methylmalate dehydratase small subunit: leuD.
(3) 2-Methylmaleate => D-erythro-3-Methylmalate. 2-Methylmaleate + H2O <=> D-erythro-3-Methylmalate (R03898, EC 4.2.1.35). Catalysed by 3-isopropylmalate/(R)-2-methylmalate dehydratase large subunit: leuC; 3-isopropylmalate/(R)-2-methylmalate dehydratase small subunit: leuD.
(4) D-erythro-3-Methylmalate => 2-Oxobutanoate. 2-Oxobutanoate + CO2 + NADH + H+ <=> D-erythro-3-Methylmalate + NAD+ (R00994, EC 1.1.1.85). Catalysed by 3-isopropylmalate dehydrogenase: leuB.

[Further reactions]
L-Threonine => 2-Oxobutanoate. L-Threonine <=> 2-Oxobutanoate + Ammonia (R00996, EC 4.3.1.19). Catalysed by threonine dehydratase: H6X83_01125.
L-Leucine <=> 4-Methyl-2-oxopentanoate. L-Leucine + 2-Oxoglutarate <=> 4-Methyl-2-oxopentanoate + L-Glutamate (R01090, EC 2.6.1.42). Catalysed by branched-chain amino acid aminotransferase: H6X83_08870.

[Modules complete in this genome]
Valine/isoleucine biosynthesis, pyruvate => valine / 2-oxobutanoate => isoleucine (M00019)
Isoleucine biosynthesis, threonine => 2-oxobutanoate => isoleucine (M00570)
Leucine biosynthesis, 2-oxoisovalerate => 2-oxoisocaproate (M00432)
